Glycosylphosphatidylinositol-anchor biosynthesis in Gloeophyllum trabeum ATCC 11539

Class: Glycolipid biosynthesis. Proteins placed by automatic annotation (unreviewed entries).

Other members. Genes: GLOTRDRAFT_133917 (S7PRW9), GLOTRDRAFT_108705 (S7PS01), GLOTRDRAFT_81862 (S7PTL1), GLOTRDRAFT_80455 (S7PY05), GLOTRDRAFT_117045 (S7Q179), GLOTRDRAFT_138529 (S7Q6P5), GLOTRDRAFT_127032 (S7QFE4), GLOTRDRAFT_113678 (S7QPL3), GLOTRDRAFT_82288 (S7R894), GLOTRDRAFT_80198 (S7RCX1), GLOTRDRAFT_117179 (S7RFV8), GLOTRDRAFT_72347 (S7RU12), GLOTRDRAFT_114751 (S7RU95), GLOTRDRAFT_73664 (S7RV59), GLOTRDRAFT_113336 (S7S0D1)
